L-cysteine biosynthesis in Clostridium neonatale

Class: Amino-acid biosynthesis. Proteins placed by automatic annotation (unreviewed entries).

Sub-pathway: L-cysteine from L-serine
Step 1 of 2: serine O-acetyltransferase (EC 2.3.1.30). Genes: cysE (CQ394_14620, A0A2A7ME97)
  L-serine + acetyl-CoA = O-acetyl-L-serine + CoA [RHEA:24560]
Step 2 of 2: cysteine synthase (EC 2.5.1.47). Genes: cysK (CQ394_14795, A0A2A7MDJ3), cysK (CQ394_14615, A0A2A7ME58), cysK (CQ394_08485, A0A2A7MJK6)
  O-acetyl-L-serine + hydrogen sulfide = L-cysteine + acetate [RHEA:14829]
